Organism: Petunia axillaris
Source: MapMan bin assignment (PLAZA 5.0)

N-terminal myristoylation (2):
Peaxi162Scf00038g00172, Peaxi162Scf00207g00138

Cys-linked prenylation (3):
Peaxi162Scf00015g00149, Peaxi162Scf00151g00811, Peaxi162Scf00375g00059

Cys-linked S-acylation (2):
Peaxi162Scf00088g00616, Peaxi162Scf00299g00344

Glycophosphatidylinositol (GPI) anchor addition (22):
Peaxi162Scf00035g03127, Peaxi162Scf00048g00146, Peaxi162Scf00069g00105, Peaxi162Scf00073g01829, Peaxi162Scf00080g00117, Peaxi162Scf00100g00724, Peaxi162Scf00102g01053, Peaxi162Scf00129g00823, Peaxi162Scf00129g00824, Peaxi162Scf00130g01129, Peaxi162Scf00152g00158, Peaxi162Scf00170g00918, Peaxi162Scf00238g00217, Peaxi162Scf00300g00120, Peaxi162Scf00310g00711, Peaxi162Scf00314g01045, Peaxi162Scf00341g00622, Peaxi162Scf00398g00089, Peaxi162Scf00503g00426, Peaxi162Scf00525g00821, Peaxi162Scf00580g00110, Peaxi162Scf00714g00528

MapMan bin: Protein modification > lipidation
Identifier: 18.3
Parent bin: Protein modification
Child terms with annotated genes: Protein modification > lipidation > N-terminal myristoylation (2); Protein modification > lipidation > Cys-linked prenylation (3); Protein modification > lipidation > Cys-linked S-acylation (2); Protein modification > lipidation > glycophosphatidylinositol (GPI) anchor addition (22)
